Organism: Trueperella bialowiezensis. Proteins placed by automatic annotation (unreviewed entries).

Sub-pathway: L-tryptophan from chorismate
Step 2 of 5: anthranilate phosphoribosyltransferase (EC 2.4.2.18). Genes: trpD (NCTC13354_00215, A0A3S4WF80)
  N-(5-phospho-beta-D-ribosyl)anthranilate + diphosphate = 5-phospho-alpha-D-ribose 1-diphosphate + anthranilate [RHEA:11768]
Step 4 of 5: indole-3-glycerol-phosphate synthase (EC 4.1.1.48). Genes: trpC (NCTC13354_00061, A0A448PBV4)
  1-(2-carboxyphenylamino)-1-deoxy-D-ribulose 5-phosphate + H(+) = (1S,2R)-1-C-(indol-3-yl)glycerol 3-phosphate + CO2 + H2O [RHEA:23476]
Step 5 of 5: tryptophan synthase (EC 4.2.1.20). Genes: trpA (NCTC13354_00063, A0A448PBQ3), trpB (NCTC13354_00062, A0A448PC48)
  (1S,2R)-1-C-(indol-3-yl)glycerol 3-phosphate + L-serine = D-glyceraldehyde 3-phosphate + L-tryptophan + H2O [RHEA:10532]

Pathway: L-tryptophan biosynthesis (amino-acid biosynthesis) in Trueperella bialowiezensis.
